A KEGG organism pathway
Organism: Desulfovibrio fairfieldensis (Prokaryotes > Bacteria > Thermodesulfobacteriota > Desulfovibrio)
Genes are placed on KEGG's reference pathway by orthology. The organism may not use every step.

Reactions
* 2,4-Diamino-6-nitrotoluene <=> 2,4-Diamino-6-hydroxylaminotoluene (R08034, EC 1.12.99.6). Catalysed by anaerobic carbon-monoxide dehydrogenase iron sulfur subunit: AXF13_11625; hydrogenase large subunit: AXF13_03675; hydrogenase small subunit: AXF13_03680.
* 2,4-Diamino-6-hydroxylaminotoluene <=> 2,4,6-Triaminotoluene (R08035, EC 1.8.1.22). Catalysed by dissimilatory sulfite reductase alpha subunit: AXF13_14280; dissimilatory sulfite reductase beta subunit: AXF13_14285.

The pathway described above: Nitrotoluene degradation - Desulfovibrio fairfieldensis
KEGG pathway dfi00633
Class: Metabolism > Xenobiotics biodegradation and metabolism
